Porphyrin and chlorophyll metabolism in unclassified Lachnospiraceae (metagenomic species pangenome msp_0561)
Subsystem of Gut microbiome atlas model msp_0561, a genome-scale metabolic model of unclassified Lachnospiraceae (metagenomic species pangenome msp_0561). It holds 37 reactions.
The model file names no subsystems; reactions are grouped by the subsystem or pathway that their identifiers have in BiGG, VMH, KEGG or MetaCyc, so a group may be only a fragment of its pathway.

1. 5-Aminolevulinate hydro-lyase(adding 5-aminolevulinate and, EC 4.2.1.24
   2 5-Aminolevulinate -> 2 H2O + H+ + Porphobilinogen  (cytosol)

2. Porphobilinogen ammonia-lyase (polymerizing), EC 2.5.1.61, 4.3.1.8
   H2O + 4 Porphobilinogen -> 4 NH3 + Hydroxymethylbilane  (cytosol)

3. Hydroxymethylbilane hydro-lyase(cyclizing), EC 4.2.1.75
   Hydroxymethylbilane <-> H2O + UroporphyrinogenIII  (cytosol)

4. Uroporphyrinogen-III carboxy-lyase, EC 4.1.1.37
   4 H+ + UroporphyrinogenIII <-> 4 CO2 + CoproporphyrinogenIII  (cytosol)

5. coproporphyrinogen-III:S-adenosyl-L-methionine, EC 1.3.99.22
   2 S-Adenosyl-L-methionine + CoproporphyrinogenIII <-> 2 CO2 + 2 L-Methionine + ProtoporphyrinogenIX + 2 5'-Deoxyadenosine  (cytosol)

6. Protoporphyrin ferro-lyase, EC 4.99.1.1
   Protoporphyrin + Fe2+ -> Heme + 2 H+  (cytosol)

7. (S)-4-Amino-5-oxopentanoate 4,5-aminomutase, EC 5.4.3.8
   5-Aminolevulinate <-> L-Glutamate1-semialdehyde  (cytosol)

8. L-glutamate-semialdehyde: NADP+, EC 1.2.1.70
   NADPH + H+ + L-Glutamyl-tRNA-Glu <-> NADP + L-Glutamate1-semialdehyde + tRNA-Glu  (cytosol)

9. L-Glutamate:tRNA(Glu) ligase (AMP-forming), EC 6.1.1.17, 6.1.1.24
   ATP + L-Glutamate + H+ + tRNA-Glu -> PPi + AMP + L-Glutamyl-tRNA-Glu  (cytosol)

10. Nicotinate-nucleotide:dimethylbenzimidazole, EC 2.4.2.21
   Nicotinate ribonucleotide + Dimethylbenzimidazole <-> H+ + Niacin + alpha-Ribazole 5'-phosphate  (cytosol)

11. alpha-ribazole 5-phosphate phosphatase, EC 3.1.3.73
   H2O + alpha-Ribazole 5'-phosphate -> Phosphate + H+ + alpha-Ribazole  (cytosol)

12. Adenosylcobalamin 5'-phosphate synthase, EC 2.7.8.26
   alpha-Ribazole + Adenosylcobinamide-GDP <-> GMP + Calomide  (cytosol)

13. cob(I)alamin adenosyltransferase, EC 2.5.1.17
   ATP + Cbl <-> Calomide + Triphosphate  (cytosol)

14. ATP:cob(I)yrinic acid-a,c-diamide Cobeta-adenosyltransferase, EC 2.5.1.17
   Triphosphate + Adenosyl cobyrinate diamide -> ATP + Cob(I)yrinate diamide  (cytosol)

15. ATP:cobinamide Cobeta-adenosyltransferase, EC 2.5.1.17
   Triphosphate + Adenosyl cobinamide -> ATP + Cobinamide  (cytosol)

16. Uroporphyrinogen I carboxy-lyase, EC 4.1.1.37
   4 H+ + UroporphyrinogenI <-> 4 CO2 + CoproporphyrinogenI  (cytosol)

17. precorrin-6Y:NADP+ oxidoreductase, EC 1.3.1.54
   NADP + Precorrin 6B <-> NADPH + H+ + Precorrin 6A  (cytosol)

18. adenosylcobyric acid synthase (glutamine-hydrolysing), EC 6.3.5.10
   4 H2O + 4 ATP + 4 L-Glutamine + Adenosyl cobyrinate diamide <-> 4 ADP + 4 Phosphate + 4 L-Glutamate + 4 H+ + Adenosylcobyric acid  (cytosol)

19. rxn06887, EC 6.3.5.9
   2 H2O + 2 ATP + 2 L-Glutamine + Hydrogenobyrinate <-> 2 ADP + 2 Phosphate + 2 L-Glutamate + 2 H+ + Hydrogenobyrinate diamide  (cytosol)

20. rxn06979, EC 6.3.1.-
   2 H2O + 2 ATP + 2 L-Glutamine + Cobyrinate <-> 2 ADP + 2 Phosphate + 2 L-Glutamate + 2 H+ + Cob(II)yrinate diamide  (cytosol)

21. adenosylcobyric acid:(R)-1-aminopropan-2-yl phosphate ligase, EC 6.3.1.10
   ATP + (R)-1-Aminopropan-2-yl phosphate + Adenosylcobyric acid <-> ADP + Phosphate + 2 H+ + Adenosyl cobinamide phosphate  (cytosol)

22. Adenosyl cobinamide kinase, EC 2.7.1.156
   ADP + H+ + Adenosyl cobinamide phosphate -> ATP + Adenosyl cobinamide  (cytosol)

23. adenosylcobyric acid:(R)-1-aminopropan-2-ol ligase (ADP-forming), EC 6.3.1.10
   ADP + Phosphate + H+ + Adenosyl cobinamide -> ATP + 1-Aminopropan-2-ol + Adenosylcobyric acid  (cytosol)

24. Adenosyl cobinamide phosphate guanyltransferase, EC 2.7.7.62
   GTP + H+ + Adenosyl cobinamide phosphate <-> PPi + Adenosylcobinamide-GDP  (cytosol)

25. rxn04413, EC 2.7.1.156
   GDP + H+ + Adenosyl cobinamide phosphate -> GTP + Adenosyl cobinamide  (cytosol)

26. sirohydrochlorin cobalt-lyase, EC 4.99.1.3
   Cobalt-precorrin 2 -> 2 H+ + Co2+ + Sirohydrochlorin  (cytosol)

27. precorrin-6A reductase, EC 1.3.1.54
   NADPH + H+ + Cobalt-precorrin 6 <-> NADP + Cobalt-precorrin 6B  (cytosol)

28. precorrin-8X methylmutase, EC 5.4.1.2
   Cobalt-precorrin 8 <-> Cobyrinate  (cytosol)

29. L-threonine-O-3-phosphate carboxy-lyase, EC 4.1.1.81
   H+ + L-Threonine phosphate -> CO2 + (R)-1-Aminopropan-2-yl phosphate  (cytosol)

30. S-Adenosyl-L-methionine:1-precorrin-6Y C5,15-methyltransferase, EC 2.1.1.132
   2 S-Adenosyl-L-methionine + Precorrin 6B <-> CO2 + 2 S-Adenosyl-homocysteine + 2 H+ + Precorrin 8  (cytosol)

31. S-Adenosyl-L-methionine:precorrin-3B C17-methyltransferase, EC 2.1.1.131
   S-Adenosyl-L-methionine + Precorrin 3B <-> S-Adenosyl-homocysteine + 2 H+ + Precorrin 4  (cytosol)

32. S-adenosyl-L-methionine:precorrin-4 C11 methyltransferase, EC 2.1.1.133
   S-Adenosyl-L-methionine + Precorrin 4 <-> S-Adenosyl-homocysteine + H+ + Precorrin 5  (cytosol)

33. precorrin-3B C17-methyltransferase, EC 2.1.1.131
   S-Adenosyl-L-methionine + Cobalt-precorrin 3 <-> S-Adenosyl-homocysteine + H+ + Cobalt-precorrin 4  (cytosol)

34. cobalt-precorrin-4 methyltransferase, EC 2.1.1.133
   S-Adenosyl-L-methionine + Cobalt-precorrin 4 <-> S-Adenosyl-homocysteine + Cobalt-precorrin 5  (cytosol)

35. rxn07587, EC 2.1.1.195
   S-Adenosyl-homocysteine + H+ + Cobalt-precorrin 6 -> S-Adenosyl-L-methionine + Cobalt-precorrin 5B  (cytosol)

36. rxn07586, EC 3.7.1.12
   H+ + Acetaldehyde + Cobalt-precorrin 5B -> H2O + Cobalt-precorrin 5  (cytosol)

37. Precorrin 8X 11,12-methylmutase, EC 5.4.1.2
   H+ + Precorrin 8 <-> Hydrogenobyrinate  (cytosol)